Protein export - Roseburia hominis
KEGG pathway rho03060
Organism: Roseburia hominis (Prokaryotes > Bacteria > Clostridia > Roseburia)
Derived from the reference map by orthology, which does not show that the pathway is active here.
Class: Genetic Information Processing > Folding, sorting and degradation

Genes:
  RHOM_14510: preprotein translocase subunit SecY [K03076]
  RHOM_00940: hypothetical protein [K03073]
  RHOM_11340: preprotein translocase, SecG subunit [K03075]
  RHOM_11730: hypothetical protein [K12257]
  RHOM_06205: preprotein translocase subunit YajC [K03210]
  RHOM_16915: stage III sporulation protein J [K03217]
  RHOM_12615: preprotein translocase, SecA subunit [K03070; EC 7.4.2.8]
  RHOM_09800: signal recognition particle protein [K03106; EC 3.6.5.4]
  RHOM_09825: signal recognition particle-docking protein FtsY [K03110]
  RHOM_11825: signal peptidase I LepB5 [K03100; EC 3.4.21.89]
  RHOM_13855: signal peptidase I [K03100; EC 3.4.21.89]
  RHOM_09770: signal peptidase I [K03100; EC 3.4.21.89]
  RHOM_11510: peptidase A8 signal peptidase II [K03101; EC 3.4.23.36]
  RHOM_07615: lipoprotein signal peptidase [K03101; EC 3.4.23.36]
  RHOM_08690: hypothetical protein [K13280; EC 3.4.21.89]
